Organism: Solanum lycopersicum
Source: MapMan bin assignment (PLAZA 5.0)

Complexes (59):
- LOC101265370 (syntaxin-43)
- LOC101259211 (bet1-like protein At4g14600)
- LOC101264438 (syntaxin-22)
- LOC101249033 (syntaxin-71)
- LOC101263154 (syntaxin-43)
- LOC101255602 (phytolongin Phyl1.1)
- LOC101257479 (SNAP25 homologous protein SNAP33)
- LOC101264234 (syntaxin-22-like)
- LOC101257054 (vesicle-trafficking protein SEC22)
- LOC101247066 (Golgi SNAP receptor complex member 1-2)
- LOC101256196 (membrin-11)
- LOC101251106 (syntaxin-132)
- LOC101265526 (SNAP25 homologous protein SNAP33)
- LOC101245471 (vesicle-associated membrane protein)
- LOC101249911 (syntaxin-81)
- LOC101261994 (25.3 kDa vesicle transport protein SEC22-1)
- LOC101248280 (novel plant SNARE 13-like)
- LOC101246152 (syntaxin-22-like)
- LOC101245755 (bet1-like protein At4g14600)
- LOC101253216 (novel plant SNARE 11)
- LOC104647326 (vesicle transport v-SNARE 12)
- Solyc10g008570.3
- LOC101250531 (syntaxin-32)
- Solyc01g056810.4
- LOC101252340 (syntaxin-51)
- LOC101268550 (syntaxin-124)
- LOC101266651 (syntaxin-31)
- Solyc09g090860.4
- LOC101259877 (vesicle-associated membrane protein)
- Solyc01g109750.2
- LOC101245764 (bet1-like SNARE 1-1)
- LOC101246033 (syntaxin-61)
- LOC101249333 (25.3 kDa vesicle transport protein SEC22-1)
- LOC101266321 (vesicle transport v-SNARE 11)
- LOC101248574 (putative SNAP25 homologous protein SNAP30)
- LOC101262735 (syntaxin-51)
- Solyc11g069230.3
- Solyc05g040100.4
- LOC101249373 (25.3 kDa vesicle transport protein SEC22-1)
- Solyc06g074250.3
- LOC101268613 (bet1-like SNARE 1-2)
- Solyc06g065740.4
- LOC101262338 (syntaxin-121)
- Solyc12g014550.1
- LOC101264388 (vesicle-associated membrane protein 727)
- LOC101252023 (vesicle-associated membrane protein 724)
- LOC101259553 (VAMP-like protein YKT61)
- Solyc10g081850.3
- LOC104645739 (syntaxin-112)
- LOC101259081 (putative vesicle-associated membrane protein 726)
- LOC101247988 (syntaxin-81-like)
- LOC101248450 (syntaxin-22)
- LOC101264019 (vesicle-associated membrane protein 711)
- LOC101252290 (syntaxin-related protein KNOLLE)
- Solyc12g098180.3
- LOC101259516 (phytolongin Phyl2.1)
- LOC101252950 (vesicle-associated membrane protein)
- LOC101259184 (syntaxin-22)
- LOC101266082 (syntaxin-132)

Regulation (8):
LOC101248608 LOC101252084 LOC101257625 LOC101263814 LOC101264116 LOC101264935 LOC101266422 Solyc01g104920.3

MapMan bin: Vesicle trafficking > post-Golgi trafficking > target membrane fusion
Identifier: 22.3.5
Parent bin: Vesicle trafficking > post-Golgi trafficking
Child terms with annotated genes: Vesicle trafficking > post-Golgi trafficking > target membrane fusion > membrane fusion complexes (59); Vesicle trafficking > post-Golgi trafficking > target membrane fusion > regulation (8)
